One subsystem of AGORA2 Citrobacter youngae ATCC 29220, a genome-scale metabolic model of Citrobacter youngae ATCC 29220, version 2.01: 11 reactions and 18 genes.

- (S)-propane-1,2-diol -> H2O + Propanal in the cytosol. S Propane 1 2 diol dehydratase (EC 4.2.1.28), encoded by 500640.5.peg.2117 and 500640.5.peg.2118 and 500640.5.peg.2119.
- 3-Hydroxypropanal + H+ + NADH -> Propane-1,3-diol + NAD+ in the cytosol. 1,3-propanediol dehydrogenase (EC 1.1.1.202), no gene assigned.
- Succinyl-CoA <-> (R)-methylmalonyl-CoA(5-) in the cytosol. Methylmalonyl-CoA mutase (EC 5.4.99.2), encoded by 500640.5.peg.4318.
- 2-Oxobutanoate + CoA -> Formate + Propanoyl-CoA in the cytosol. 2-Oxobutanoate formate lyase (EC 2.3.1.54), encoded by 500640.5.peg.2843 or 500640.5.peg.3328 or 500640.5.peg.3405 or 500640.5.peg.3797 or 500640.5.peg.3797.
- H2O + Oxaloacetate + Propanoyl-CoA -> 2-methylcitrate(3-) + CoA + H+ in the cytosol. 2-Methylcitrate Synthase (EC 2.3.3.5), encoded by 500640.5.peg.2863.
- 2-methylcitrate(3-) -> (Z)-but-2-ene-1,2,3-tricarboxylate + H2O in the cytosol. 2-methylcitrate dehydratase (EC 4.2.1.79), encoded by 500640.5.peg.2864.
- (Z)-but-2-ene-1,2,3-tricarboxylate + H2O <-> (2S,3R)-3-hydroxybutane-1,2,3-tricarboxylate in the cytosol. 2-Methylisocitrate Dehydratase (EC 4.2.1.99), encoded by 500640.5.peg.1788.
- (2S,3R)-3-hydroxybutane-1,2,3-tricarboxylate <-> Pyruvate + Succinate in the cytosol. methylisocitrate lyase (EC 4.1.3.30), encoded by 500640.5.peg.2862.
- phosphate + Propanoyl-CoA -> CoA + Propanoyl phosphate in the cytosol. Phosphate acetyltransferase (EC 2.3.1.8), encoded by 500640.5.peg.2440.
- ADP + Propanoyl phosphate <-> ATP + Propionate in the cytosol. Propionate kinase (EC 2.7.2.1), encoded by 500640.5.peg.2134 or 500640.5.peg.2439 or 500640.5.peg.3798 or 500640.5.peg.3798.
- ATP + CoA + Propionate -> ADP + phosphate + Propanoyl-CoA in the cytosol. Acetate Coenzyme A Ligase (ADP-Forming) (EC 6.2.1.13), encoded by 500640.5.peg.2865 and 500640.5.peg.4442.

Subsystem: Propanoate metabolism